phaeogem Schizocladia ischiensis: ethanol degradation II
Organism: Schizocladia ischiensis
3 reactions and 31 genes.

1. Ethanol:NAD+ oxidoreductase (ALCOHOL-DEHYDROG-RXN)
   ethanol + NAD+ <=> acetaldehyde + NADH + H+  (cytosol)
   Genes: (S_ischiensis_contig19_4939_1) or (S_ischiensis_contig5_14386_1) or (S_ischiensis_contig67_17594_1) or (S_ischiensis_contig41_12506_1) or (S_ischiensis_contig56_15522_1) or (S_ischiensis_contig1_560_1) or (S_ischiensis_contig30_9800_1) or (S_ischiensis_contig19_4997_1) or (S_ischiensis_contig15_3852_1) or (S_ischiensis_contig10_1454_1) or (S_ischiensis_contig58_15940_1)

2. Acetaldehyde:NAD+ oxidoreductase (RXN66-3)
   acetaldehyde + H2O + NAD+ => acetate + NADH + 2 H+  (cytosol)
   Genes: (S_ischiensis_contig46_13437_1) or (S_ischiensis_contig46_13438_1) or (S_ischiensis_contig31_9859_1) or (S_ischiensis_contig21_6538_1 and S_ischiensis_contig21_6540_1) or (S_ischiensis_contig33_10277_1) or (S_ischiensis_contig3_8983_1) or (S_ischiensis_contig21_6539_1) or (S_ischiensis_contig46_13437_1 and S_ischiensis_contig46_13438_1) or (S_ischiensis_contig8_19718_1) or (S_ischiensis_contig11_2087_1) or (S_ischiensis_contig21_6538_1) or (S_ischiensis_contig21_6540_1) or (S_ischiensis_contig8_19717_1) or (S_ischiensis_contig12_2755_1 and S_ischiensis_contig62_17103_1) or (S_ischiensis_contig50_14727_1) or (S_ischiensis_contig85_20153_1) or (S_ischiensis_contig26_8081_1)

3. acetate-CoA ligase (ACETATE--COA-LIGASE-RXN)
   CoA + acetate + ATP <=> acetyl-CoA + diphosphate + AMP  (cytosol)
   Genes: (S_ischiensis_contig6_16530_1) or (S_ischiensis_contig23_6979_1) or (S_ischiensis_contig95_21079_1) or (S_ischiensis_contig5_14496_1)

Genes: S_ischiensis_contig6_16530_1, S_ischiensis_contig23_6979_1, S_ischiensis_contig95_21079_1, S_ischiensis_contig5_14496_1, S_ischiensis_contig19_4939_1, S_ischiensis_contig5_14386_1, S_ischiensis_contig67_17594_1, S_ischiensis_contig41_12506_1, S_ischiensis_contig56_15522_1, S_ischiensis_contig1_560_1, S_ischiensis_contig30_9800_1, S_ischiensis_contig19_4997_1, S_ischiensis_contig15_3852_1, S_ischiensis_contig10_1454_1, S_ischiensis_contig58_15940_1, S_ischiensis_contig46_13437_1, S_ischiensis_contig46_13438_1, S_ischiensis_contig31_9859_1, S_ischiensis_contig21_6538_1, S_ischiensis_contig21_6540_1, S_ischiensis_contig33_10277_1, S_ischiensis_contig3_8983_1, S_ischiensis_contig21_6539_1, S_ischiensis_contig8_19718_1, S_ischiensis_contig11_2087_1, S_ischiensis_contig8_19717_1, S_ischiensis_contig12_2755_1, S_ischiensis_contig62_17103_1, S_ischiensis_contig50_14727_1, S_ischiensis_contig85_20153_1, S_ischiensis_contig26_8081_1